Pyridoxal 5'-phosphate salvage in Pseudomonas endophytica

Class: Cofactor metabolism. Proteins placed by automatic annotation (unreviewed entries).

Sub-pathway: pyridoxal 5'-phosphate from pyridoxal
Step 1 of 1: pyridoxal kinase (EC 2.7.1.35). Genes: pdxY (AQS70_06895, A0A0Q0T4T1)
  pyridoxal + ATP = pyridoxal 5'-phosphate + ADP + H(+) [RHEA:10224]

Sub-pathway: pyridoxal 5'-phosphate from pyridoxine 5'-phosphate
Step 1 of 1: pyridoxal 5'-phosphate synthase (EC 1.4.3.5). Genes: pdxH (AQS70_00485, A0A0Q0STL1)
  pyridoxine 5'-phosphate + O2 = pyridoxal 5'-phosphate + H2O2 [RHEA:15149]
  pyridoxamine 5'-phosphate + O2 + H2O = pyridoxal 5'-phosphate + H2O2 + NH4(+) [RHEA:15817]
